EMBL GEMs Sulfitobacter brevis DSM 11443: Transport, extracellular
Organism: Sulfitobacter brevis DSM 11443
25 reactions and 12 genes.
The model file names no subsystems; reactions are grouped by the subsystem or pathway that their identifiers have in BiGG, VMH, KEGG or MetaCyc, so a group may be only a fragment of its pathway.

1. Acetaldehyde reversible transport
   Acetaldehyde [extracellular space] <=> Acetaldehyde [cytosol]
   Genes: none (spontaneous)

2. L alanine reversible transport via proton symport
   L-Alanine [extracellular space] + H+ [extracellular space] <=> L-Alanine [cytosol] + H+ [cytosol]
   Genes: WP_093921942.1

3. Alanine-Sodium symporter
   L-Alanine [extracellular space] + Sodium [extracellular space] => L-Alanine [cytosol] + Sodium [cytosol]
   Genes: WP_093921942.1

4. L arganine reversible transport via proton symport
   L-Arginine [extracellular space] + H+ [extracellular space] => L-Arginine [cytosol] + H+ [cytosol]
   Genes: WP_093925556.1

5. ARGtiDF
   L-Arginine [extracellular space] <=> L-Arginine [cytosol]
   Genes: WP_093925556.1

6. Benzoate transport (diffusion)
   Benzoate [extracellular space] <=> Benzoate [cytosol]
   Genes: none (spontaneous)

7. Lysine/Cadaverine antiporter
   1,5-Diaminopentane [cytosol] + H+ [extracellular space] + L-Lysine [extracellular space] => H+ [cytosol] + L-Lysine [cytosol] + 1,5-Diaminopentane [extracellular space]

8. LYStiDF
   L-Lysine [extracellular space] <=> L-Lysine [cytosol]
   Genes: WP_093925556.1

9. Choline transport via proton symport
   Choline [extracellular space] + H+ [extracellular space] <=> Choline [cytosol] + H+ [cytosol]

10. CO2 transporter via diffusion
   CO2 [extracellular space] <=> CO2 [cytosol]
   Genes: none (spontaneous)

11. Ethanolamine transport via diffusion  extracellular
   Ethanolamine [extracellular space] <=> Ethanolamine [cytosol]

12. Glycine reversible transport via proton symport
   Glycine [extracellular space] + H+ [extracellular space] <=> Glycine [cytosol] + H+ [cytosol]
   Genes: WP_093921942.1

13. H2O transport via diffusion
   H2O [extracellular space] <=> H2O [cytosol]
   Genes: none (spontaneous)

14. H2St
   Hydrogen sulfide [extracellular space] <=> Hydrogen sulfide [cytosol]
   Genes: none (spontaneous)

15. Potassium reversible transport  via proton symport
   H+ [extracellular space] + Potassium [extracellular space] => H+ [cytosol] + Potassium [cytosol]
   Genes: WP_093923829.1

16. Sodium proton antiporter  HNA is 11
   Sodium [cytosol] + H+ [extracellular space] => H+ [cytosol] + Sodium [extracellular space]
   Genes: WP_093923064.1 or WP_093923065.1 or WP_093923066.1 or WP_093923067.1 or WP_093923068.1 or WP_093924680.1

17. Ammonia reversible transport
   Ammonium [extracellular space] <=> Ammonium [cytosol]
   Genes: none (spontaneous)

18. NMN transport via NMN glycohydrolase, EC 3.2.2.14
   H2O [cytosol] + NMN [extracellular space] => H+ [cytosol] + Nicotinamide [cytosol] + Alpha-D-Ribose 5-phosphate [cytosol]

19. O2 transport  diffusion
   O2 [extracellular space] <=> O2 [cytosol]
   Genes: none (spontaneous)

20. Ornithine transport via diffusion
   Ornithine [extracellular space] <=> Ornithine [cytosol]
   Genes: WP_093925556.1

21. Phosphate reversible transport via symport
   H+ [extracellular space] + Phosphate [extracellular space] <=> H+ [cytosol] + Phosphate [cytosol]
   Genes: WP_093921882.1

22. Pantothenate sodium symporter
   Sodium [extracellular space] + (R)-Pantothenate [extracellular space] <=> Sodium [cytosol] + (R)-Pantothenate [cytosol]
   Genes: WP_093924070.1

23. Pyridoxine transport via diffusion
   Pyridoxine [extracellular space] <=> Pyridoxine [cytosol]

24. SO4t4 2
   2 Sodium [extracellular space] + Sulfate [extracellular space] => 2 Sodium [cytosol] + Sulfate [cytosol]
   Genes: WP_093924852.1

25. Spermidine transport out via proton antiport
   Spermidine [cytosol] + H+ [extracellular space] => H+ [cytosol] + Spermidine [extracellular space]